Organism: Wigglesworthia glossinidia endosymbiont of Glossina morsitans morsitans (Yale colony). Proteins placed by automatic annotation (unreviewed entries).

Sub-pathway: (S)-tetrahydrodipicolinate from L-aspartate
Step 1 of 4: aspartate kinase (EC 2.7.2.4); homoserine dehydrogenase (EC 1.1.1.3). Genes: thrA (WIGMOR_0153, H6Q4E4)
  L-aspartate + ATP = 4-phospho-L-aspartate + ADP [RHEA:23776]
  L-homoserine + NAD(+) = L-aspartate 4-semialdehyde + NADH + H(+) [RHEA:15757]
  L-homoserine + NADP(+) = L-aspartate 4-semialdehyde + NADPH + H(+) [RHEA:15761]
Step 2 of 4: aspartate-semialdehyde dehydrogenase (EC 1.2.1.11). Genes: asd (WIGMOR_0317, H6Q5V8)
  L-aspartate 4-semialdehyde + phosphate + NADP(+) = 4-phospho-L-aspartate + NADPH + H(+) [RHEA:24284]
Step 3 of 4: 4-hydroxy-tetrahydrodipicolinate synthase (EC 4.3.3.7). Genes: dapA (WIGMOR_0437, H6Q4Y4)
  L-aspartate 4-semialdehyde + pyruvate = (2S,4S)-4-hydroxy-2,3,4,5-tetrahydrodipicolinate + H2O + H(+) [RHEA:34171]
Step 4 of 4: 4-hydroxy-tetrahydrodipicolinate reductase (EC 1.17.1.8). Genes: dapB (WIGMOR_0027, H6Q4A5)
  (S)-2,3,4,5-tetrahydrodipicolinate + NAD(+) + H2O = (2S,4S)-4-hydroxy-2,3,4,5-tetrahydrodipicolinate + NADH + H(+) [RHEA:35323]
  (S)-2,3,4,5-tetrahydrodipicolinate + NADP(+) + H2O = (2S,4S)-4-hydroxy-2,3,4,5-tetrahydrodipicolinate + NADPH + H(+) [RHEA:35331]

Sub-pathway: LL-2,6-diaminopimelate from (S)-tetrahydrodipicolinate (succinylase route)
Step 1 of 3: 2,3,4,5-tetrahydropyridine-2,6-dicarboxylate N-succinyltransferase (EC 2.3.1.117). Genes: dapD (WIGMOR_0372, H6Q4S1)
  (S)-2,3,4,5-tetrahydrodipicolinate + succinyl-CoA + H2O = (S)-2-succinylamino-6-oxoheptanedioate + CoA [RHEA:17325]
Step 3 of 3: succinyl-diaminopimelate desuccinylase (EC 3.5.1.18). Genes: dapE (WIGMOR_0496, H6Q535)
  N-succinyl-(2S,6S)-2,6-diaminopimelate + H2O = (2S,6S)-2,6-diaminopimelate + succinate [RHEA:22608]

Sub-pathway: DL-2,6-diaminopimelate from LL-2,6-diaminopimelate
Step 1 of 1: diaminopimelate epimerase (EC 5.1.1.7). Genes: dapF (WIGMOR_0508, H6Q546)
  (2S,6S)-2,6-diaminopimelate = meso-2,6-diaminopimelate [RHEA:15393]

Pathway: L-lysine biosynthesis via DAP pathway (amino-acid biosynthesis) in Wigglesworthia glossinidia endosymbiont of Glossina morsitans morsitans (Yale colony).
